EIF5A hypusination in Aphis glycines

Class: Protein modification. Proteins placed by automatic annotation (unreviewed entries).

Member: deoxyhypusine monooxygenase (EC 1.14.99.29). Genes: AGLY_015023 (A0A6G0T2W0)
  [eIF5A protein]-deoxyhypusine + AH2 + O2 = [eIF5A protein]-hypusine + A + H2O [RHEA:14101]
